Organism: Fermentimonas caenicola. Proteins placed by automatic annotation (unreviewed entries).

Sub-pathway: pyridoxal 5'-phosphate from pyridoxine 5'-phosphate
Step 1 of 1: pyridoxal 5'-phosphate synthase (EC 1.4.3.5). Genes: pdxH (ING2E5B_0433, A0A098BYE8)
  pyridoxine 5'-phosphate + O2 = pyridoxal 5'-phosphate + H2O2 [RHEA:15149]
  pyridoxamine 5'-phosphate + O2 + H2O = pyridoxal 5'-phosphate + H2O2 + NH4(+) [RHEA:15817]

Pathway: pyridoxal 5'-phosphate salvage (cofactor metabolism) in Fermentimonas caenicola.
